Organism: Mus musculus (translated from human by orthology)
Evidence: text mining, prediction, high-throughput screens or automatic expansion of pathway diagrams; not curated as such by hand

Text-mined or predicted regulation:
- Atf1 (Cyclic AMP-dependent transcription factor ATF-1) induces transcription of [this gene product] [GEREDB; PMID 15970516]
- Cebpa (CCAAT/enhancer-binding protein alpha) regulates transcription of [this gene product] [PAZAR, DoRothEA confidence D; PMID 20219941]
- Creb1 (Cyclic AMP-responsive element-binding protein 1) induces transcription of [this gene product] [GEREDB; PMID 15970516]
- Ctcf (Transcriptional repressor CTCF) regulates transcription of [this gene product] [PAZAR, DoRothEA confidence D; PMID 21795385]
- E2f4 (Transcription factor E2F4) regulates transcription of [this gene product] [ARACNe-GTEx, PAZAR, DoRothEA confidence D; PMID 21247883]
- Esr1 (Estrogen receptor) regulates transcription of [this gene product] [HTRIdb, PAZAR, DoRothEA confidence D; PMID 18414489]
- Esr2 (Estrogen receptor beta) regulates transcription of [this gene product] [PAZAR, ReMap, DoRothEA confidence D; PMID 21235772]
- Ets1 (Protein C-ets-1) regulates transcription of [this gene product] [PAZAR, DoRothEA confidence D; PMID 20019798]
- Gata2 (Endothelial transcription factor GATA-2) regulates transcription of [this gene product] [PAZAR, DoRothEA confidence D; PMID 21808000]
- Hnf4a (Hepatocyte nuclear factor 4-alpha) regulates transcription of [this gene product] [PAZAR, DoRothEA confidence D; PMID 21646355]
- Mitf (Microphthalmia-associated transcription factor) regulates transcription of [this gene product] [PAZAR, DoRothEA confidence D; PMID 21258399]
- Tal1 (T-cell acute lymphocytic leukemia protein 1 homolog) regulates transcription of [this gene product] [PAZAR, DoRothEA confidence D; PMID 21795385]
- Transcription factors without a cited paper, each regulates transcription of [this gene product]: Atf2, Bach1, E2f1, Hbp1, Smad5, Tbp, Tgif2, Usf2, Zhx1 [ReMap, DoRothEA confidence D]; Bcl3, E2f6, Fosl1, Max, Nfyb [ENCODE-proximal]; Egr1, Foxa1, Foxp1, Gata3, Prdm14, Spi1, Stat1, Tfap2c, Znf263 [PAZAR, DoRothEA confidence D]; Fos [ENCODE-proximal, PAZAR, DoRothEA confidence D]
- Phosphorylation at Ser37 by Rps6ka4 [PhosphoNetworks]
- Phosphorylation at Tyr44 by Yes1 [PhosphoNetworks]
- Phosphorylation at Thr100 by Grk5 [PhosphoNetworks]
- Phosphorylation at Ser254 by Grk5 [PhosphoNetworks]
- Phosphorylation at Ser419 by Grk5 [PhosphoNetworks]

Target: Eno1
Identifier: P17182
Protein name: Alpha-enolase